Organism: Allobosea psychrotolerans. Proteins placed by automatic annotation (unreviewed entries).

Sub-pathway: glutaryl-CoA from L-lysine
Step 6 of 6: dihydrolipoyllysine-residue succinyltransferase (EC 2.3.1.61). Genes: CYD53_106156 (A0A2S4MAW3)
  N(6)-[(R)-dihydrolipoyl]-L-lysyl-[protein] + succinyl-CoA = N(6)-[(R)-S(8)-succinyldihydrolipoyl]-L-lysyl-[protein] + CoA [RHEA:15213]

Pathway: L-lysine degradation via saccharopine pathway (amino-acid degradation) in Allobosea psychrotolerans.
